Glutathione biosynthesis in Pantoea vagans

Class: Sulfur metabolism. Proteins placed by automatic annotation (unreviewed entries).

Sub-pathway: glutathione from L-cysteine and L-glutamate
Step 1 of 2: glutamate--cysteine ligase (EC 6.3.2.2). Genes: gshA (LK04_03620, A0A0U3KS47)
  L-cysteine + L-glutamate + ATP = gamma-L-glutamyl-L-cysteine + ADP + phosphate + H(+) [RHEA:13285]
Step 2 of 2: glutathione synthase (EC 6.3.2.3). Genes: gshB (LK04_02730, A0A0U3UMM1)
  gamma-L-glutamyl-L-cysteine + glycine + ATP = glutathione + ADP + phosphate + H(+) [RHEA:13557]
